Pathway: Sulfur relay system - Malaciobacter marinus
KEGG pathway amar04122
Organism: Malaciobacter marinus (Prokaryotes > Bacteria > Campylobacterota > Malaciobacter)
Derived from the reference map by orthology, which does not show that the pathway is active here.
Class: Genetic Information Processing > Folding, sorting and degradation

Interactions and regulation (reference wiring, genes placed by orthology):
  Key: -> activation, -| inhibition, => induced expression, =| repressed expression, --- binding, -+- dissociation, ..> indirect effect, -/- lost interaction, ... state change.
  moaD --- thiF/AMRN_2225 [moeZR]
  moaD -> moaE
  iscS/AMRN_1980 [iscS] -> thiF/AMRN_2225 [moeZR]
  iscS/AMRN_1980 [iscS] -> thiI

Genes:
  iscS (AMRN_0816): cysteine desulfurase [K04487; EC 2.8.1.7]
  AMRN_1980: NifS/IscS family cysteine desulfurase [K04487; EC 2.8.1.7]
  mnmA1 (AMRN_0617): tRNA U34 2-thiouridylase [K00566; EC 2.8.1.13]
  mnmA2 (AMRN_0618): tRNA U34 2-thiouridylase [K00566; EC 2.8.1.13]
  moaE (AMRN_2343): molybdopterin synthase, large subunit [K03635; EC 2.8.1.12]
  moaA (AMRN_0481): molybdenum cofactor biosynthesis protein A [K03639; EC 4.1.99.22]
  moaD (AMRN_2344): molybdopterin synthase, small subunit [K03636]
  thiF (AMRN_1175): ThiS adenylyltransferase [K21029; EC 2.7.7.80]
  AMRN_2225: FeThRed_B, RHOD domain-containing protein [K21147; EC 2.7.7.80, 2.7.7.-, 2.8.1.11, 2.8.1.-]
  moaC (AMRN_2755): molybdenum cofactor biosynthesis protein C [K03637; EC 4.6.1.17]
  mogA (AMRN_1211): molybdopterin adenylyltransferase [K03831; EC 2.7.7.75]
  thiI (AMRN_1533): tRNA uridine 4-sulfurtransferase [K03151; EC 2.8.1.4]
  thiS (AMRN_2471): thiamine biosynthesis protein [K03154]
